L-isoleucine biosynthesis in Natronosporangium hydrolyticum

Class: Amino-acid biosynthesis. Proteins placed by automatic annotation (unreviewed entries).

Sub-pathway: 2-oxobutanoate from pyruvate
Step 1 of 3: (R)-citramalate synthase (EC 2.3.3.21). Genes: JQS43_18745 (A0A895YHN5)
  pyruvate + acetyl-CoA + H2O = (3R)-citramalate + CoA + H(+) [RHEA:19045]

Sub-pathway: L-isoleucine from 2-oxobutanoate
Step 1 of 4: acetolactate synthase (EC 2.2.1.6). Genes: ilvN (JQS43_18795, A0A895YDY5), JQS43_18800 (A0A895YHH4)
  2 pyruvate + H(+) = (2S)-2-acetolactate + CO2 [RHEA:25249]
Step 2 of 4: ketol-acid reductoisomerase (NADP(+)) (EC 1.1.1.86); ketol-acid reductoisomerase [NAD(P)(+)] (EC 1.1.1.383). Genes: ilvC (JQS43_18790, A0A895YIL9)
  (2R)-2,3-dihydroxy-3-methylbutanoate + NADP(+) = (2S)-2-acetolactate + NADPH + H(+) [RHEA:22068]
  (2R,3R)-2,3-dihydroxy-3-methylpentanoate + NADP(+) = (S)-2-ethyl-2-hydroxy-3-oxobutanoate + NADPH + H(+) [RHEA:13493]
Step 3 of 4: dihydroxy-acid dehydratase (EC 4.2.1.9). Genes: ilvD (JQS43_18805, A0A895Y8D8)
  (2R)-2,3-dihydroxy-3-methylbutanoate = 3-methyl-2-oxobutanoate + H2O [RHEA:24809]
  (2R,3R)-2,3-dihydroxy-3-methylpentanoate = (S)-3-methyl-2-oxopentanoate + H2O [RHEA:27694]
Step 4 of 4: branched-chain-amino-acid transaminase (EC 2.6.1.42). Genes: JQS43_18760 (A0A895YDT2), ilvE (JQS43_21035, A0A895YF01)
  L-valine + 2-oxoglutarate = 3-methyl-2-oxobutanoate + L-glutamate [RHEA:24813]
  L-leucine + 2-oxoglutarate = 4-methyl-2-oxopentanoate + L-glutamate [RHEA:18321]
  L-isoleucine + 2-oxoglutarate = (S)-3-methyl-2-oxopentanoate + L-glutamate [RHEA:24801]
Step 4 of 4: branched-chain-amino-acid transaminase (EC 2.6.1.42). Genes: ilvE (JQS43_21055, A0A895YF15)
  L-valine + 2-oxoglutarate = 3-methyl-2-oxobutanoate + L-glutamate [RHEA:24813]
  L-isoleucine + 2-oxoglutarate = (S)-3-methyl-2-oxopentanoate + L-glutamate [RHEA:24801]
  L-leucine + 2-oxoglutarate = 4-methyl-2-oxopentanoate + L-glutamate [RHEA:18321]
